Biosynthesis of ansamycins - Streptomyces dangxiongensis
KEGG pathway sdd01051
Organism: Streptomyces dangxiongensis (Prokaryotes > Bacteria > Actinomycetota > Streptomyces)
Genes are placed on KEGG's reference pathway by orthology. The organism may not use every step.
Class: Metabolism > Metabolism of terpenoids and polyketides

Reactions
UDP-glucose => UDP-3-ketoglucose. UDP-glucose + NAD+ <=> UDP-3-ketoglucose + NADH + H+ (R06594, EC 1.1.1.-). Catalysed by oxidoreductase: D9753_04170, D9753_04750, D9753_17005.
UDP-3-ketoglucose => UDP-kanosamine. UDP-3-ketoglucose + L-Glutamate <=> UDP-kanosamine + 2-Oxoglutarate (R06586, EC 2.6.1.-). Catalysed by 3-amino-5-hydroxybenzoate synthase: D9753_04175, D9753_04745.
UDP-kanosamine <=> Kanosamine (R06587). Catalysed by AHBA synthesis associated protein: D9753_04755, D9753_16995.
Kanosamine => Kanosamine 6-phosphate. ATP + Kanosamine <=> ADP + Kanosamine 6-phosphate (R06588, EC 2.7.1.179). Catalysed by kanosamine 6-kinase: D9753_04160.
Aminofructose 6-phosphate => Iminoerythrose 4-phosphate. Aminofructose 6-phosphate + D-Ribose 5-phosphate <=> Iminoerythrose 4-phosphate + Sedoheptulose 7-phosphate (R06590, EC 2.2.1.1). Catalysed by transketolase: D9753_04960, D9753_05460, D9753_05930, D9753_22755, D9753_22760, D9753_27040, D9753_35750.
Iminoerythrose 4-phosphate => AminoDAHP. Iminoerythrose 4-phosphate + Phosphoenolpyruvate + H2O <=> AminoDAHP + Orthophosphate (R06591). Catalysed by 3,4-Dideoxy-4-amino-D-arabino-heptulosonate 7-phosphate synthase: D9753_04185.
AminoDAHP => AminoDHQ. AminoDAHP <=> AminoDHQ + Orthophosphate (R06592). Catalysed by 5-deoxy-5-amino-3-dehydroquinate synthase: D9753_04190, D9753_17035.
AminoDHQ => 5-Amino-5-deoxy-3-dehydroshikimate. AminoDHQ <=> 5-Amino-5-deoxy-3-dehydroshikimate + H2O (R06593). Catalysed by 5-deoxy-5-amino-3-dehydroquinate dehydratase: D9753_04140, D9753_16990.
5-Amino-5-deoxy-3-dehydroshikimate => 3-Amino-5-hydroxybenzoate. 5-Amino-5-deoxy-3-dehydroshikimate <=> 3-Amino-5-hydroxybenzoate + H2O (R06595, EC 4.2.1.144). Catalysed by 3-amino-5-hydroxybenzoate synthase: D9753_04175, D9753_04745.

Other genes on the map
D9753_04230: acyltransferase domain-containing protein [K15670; EC 6.2.1.74]
D9753_04225: SDR family NAD(P)-dependent oxidoreductase [K15671]
D9753_04155: bifunctional 3-(3-hydroxy-phenyl)propionate/3-hydroxycinnamic acid hydroxylase [K16022]
D9753_04685: bifunctional 3-(3-hydroxy-phenyl)propionate/3-hydroxycinnamic acid hydroxylase [K16022]
D9753_04200: 3-amino-5-hydroxybenzoic acid synthase [K15466]
D9753_04690: hypothetical protein [K15466]
